Streptomycin biosynthesis in Vibrio sp. (strain Ex25)
Subsystem of Path2Models BMID000000141783, a genome-scale metabolic model of Vibrio sp. (strain Ex25). It holds 5 reactions and 7 genes.
The model assigns no subsystems; reactions are grouped by the KEGG pathway of their KEGG reaction, so a group may be only a fragment of its pathway. Arrows are two-way because the pipeline did not curate directions.

1. dTDPglucose 4,6-hydro-lyase (MNXR5009_i), EC 4.2.1.46
   H2O + dTDP-4-dehydro-6-deoxy-alpha-D-glucose <-> dTDP-alpha-D-glucose  (intracellular)
   Genes: rfbB [VEA_001808] or MetaCyc_GJJG_200_MONOMER
   KEGG R06513

2. dTTP:alpha-D-glucose-1-phosphate thymidylyltransferase (MNXR31449_i), EC 2.7.7.24, 2.7.7.33
   H(+) + diphosphate(3-) + dTDP-alpha-D-glucose <-> H(+) + dTTP(3-) + alpha-D-glucose 1-phosphate(2-)  (intracellular)
   Genes: rfbA [VEA_001807] or MetaCyc_GJJG_199_MONOMER
   KEGG R02328

3. alpha-D-Glucose 1-phosphate 1,6-phosphomutase (MNXR53829_i), EC 5.4.2.2, 5.4.2.5
   beta-D-glucose 6-phosphate(2-) <-> alpha-D-glucose 1-phosphate(2-)  (intracellular)
   Genes: pgm [VEA_004120]
   KEGG R08639

4. 1D-myo-inositol-3-phosphate lyase (isomerizing) (MNXR60386_i), EC 5.5.1.4
   beta-D-glucose 6-phosphate(2-) <-> 1D-myo-inositol 3-phosphate(2-)  (intracellular)
   KEGG R07324

5. 1D-myo-Inositol 3-phosphate phosphohydrolase (MNXR3546_i), EC 3.1.3.25
   H2O + 1D-myo-inositol 3-phosphate(2-) <-> myo-inositol + phosphate  (intracellular)
   Genes: suhB [VEA_004363] or MetaCyc_GJJG_2887_MONOMER
   KEGG R01187

Genes: suhB, MetaCyc_GJJG_2887_MONOMER, rfbB, MetaCyc_GJJG_200_MONOMER, rfbA, MetaCyc_GJJG_199_MONOMER, pgm